# Chromatin organisation > DNA methylation > RNA-directed DNA methylation (RdDM) pathway > downstream SUVH-DNAJ methylation reader complex > methylated DNA binding component SUVH1/3

Organism: Petunia axillaris
Source: MapMan bin assignment (PLAZA 5.0)

Genes assigned to this bin (3):
- Peaxi162Scf00003g00536
- Peaxi162Scf00719g00042
- Peaxi162Scf41426g00001

Identifier: 12.5.1.16.1
Parent bin: Chromatin organisation > DNA methylation > RNA-directed DNA methylation (RdDM) pathway > downstream SUVH-DNAJ methylation reader complex
